Protein lipoylation via endogenous pathway in Winogradskyella arenosi

Class: Protein modification. Proteins placed by automatic annotation (unreviewed entries).

Sub-pathway: protein N(6)-(lipoyl)lysine from octanoyl-[acyl-carrier-protein]
Step 1 of 2: lipoyl(octanoyl) transferase (EC 2.3.1.181). Genes: lipB (DFQ08_101956, A0A368ZL29)
  octanoyl-[ACP] + L-lysyl-[protein] = N(6)-octanoyl-L-lysyl-[protein] + holo-[ACP] + H(+) [RHEA:17665]
Step 2 of 2: lipoyl synthase (EC 2.8.1.8). Genes: lipA (DFQ08_10555, A0A368ZD75)
  [[Fe-S] cluster scaffold protein carrying a second [4Fe-4S](2+) cluster] + N(6)-octanoyl-L-lysyl-[protein] + 2 oxidized [2Fe-2S]-[ferredoxin] + 2 S-adenosyl-L-methionine + 4 H(+) = [[Fe-S] cluster scaffold protein] + N(6)-[(R)-dihydrolipoyl]-L-lysyl-[protein] + 4 Fe(3+) + 2 hydrogen sulfide + 2 5'-deoxyadenosine + 2 L-methionine + 2 reduced [2Fe-2S]-[ferredoxin] [RHEA:16585]
